AGORA2 Ralstonia insidiosa FC1138: Vitamin B12 metabolism
Organism: Ralstonia insidiosa FC1138
17 reactions and 10 genes.

- ATP + Cobinamide + proton ⇌ Adenosyl cobinamide + triphosphate(5-) in the cytosol. Cobinamide adenyltransferase (EC 2.5.1.17), encoded by ACS15_RS12520.
- Adenosyl cobinamide + ATP → Adenosyl cobinamide phosphate + ADP + proton in the cytosol. Adenosyl cobinamide kinase (EC 2.7.1.156), no gene assigned.
- Adenosyl cobinamide phosphate + GTP + proton → Adenosine-GDP-cobinamide + Diphosphate in the cytosol. Adenosyl cobinamide phosphate guanyltransferase (EC 2.7.1.156), no gene assigned.
- Adenosine-GDP-cobinamide + N1-(alpha-D-ribosyl)-5,6-dimethylbenzimidazole → Adenosylcobalamin + GMP + proton in the cytosol. Adenosylcobalamin 5-phosphate synthase (EC 3.1.3.73), encoded by ACS15_RS12510.
- 2 S-Adenosyl-L-methionine + Coproporphyrinogen III → 2 Carbon dioxide + 2 5-Deoxyadenosine + 2 L-methionine + Protoporphyrinogen IX in the cytosol. Oxygen Independent coproporphyrinogen-III oxidase (EC 1.3.99.22), encoded by ACS15_RS17030.
- 3 Fumarate + Protoporphyrinogen IX → Protoporphyrin + 3 Succinate in the cytosol. protoporphyrinogen oxidase (anaerobic) (EC 1.3.3.4), no gene assigned.
- 2 Cob(II)yrinate a,c diamide + Nicotinamide adenine dinucleotide - reduced → 2 Cob(I)yrinate a,c diamide + proton + Nicotinamide adenine dinucleotide in the cytosol. cob(II)yrinic acid a,c-diamide reductase (EC 1.16.8.1), encoded by ACS15_RS07160.
- ATP + Cob(I)yrinate a,c diamide + proton → Adenosyl cobyrinate diamide + triphosphate(5-) in the cytosol. cob(I)yrinic acid a,c-diamide adenosyltransferase (EC 2.5.1.17), encoded by ACS15_RS12520.
- Adenosyl cobyrinate diamide + 4 ATP + 4 L-glutamine + 4 Water → adenosyl-cobyric acid + 4 ADP + 4 L-glutamate + 4 proton + 4 hydrogenphosphate in the cytosol. adenosylcobyric acid synthase (glutamine-hydrolysing) (EC 6.3.5.10), encoded by ACS15_RS12480.
- adenosyl-cobyric acid + 1-Aminopropan-2-ol + ATP → Adenosyl cobinamide + ADP + proton + hydrogenphosphate in the cytosol. adenosylcobinamide-phosphate synthase (EC 6.3.1.10), encoded by ACS15_RS11660 or ACS15_RS12490.
- adenosyl-cobyric acid + D-1-Aminopropan-2-ol O-phosphate + ATP → Adenosyl cobinamide phosphate + ADP + proton + hydrogenphosphate in the cytosol. adenosylcobinamide-phosphate synthase (EC 6.3.1.10), encoded by ACS15_RS12490 or ACS15_RS11660.
- N1-(5-Phospho-alpha-D-ribosyl)-5,6-dimethylbenzimidazole + Water → hydrogenphosphate + N1-(alpha-D-ribosyl)-5,6-dimethylbenzimidazole in the cytosol. alpha-ribazole 5-phosphate phosphatase (EC 3.1.3.-), encoded by ACS15_RS12505.
- proton + L-Threonine O-3-phosphate → D-1-Aminopropan-2-ol O-phosphate + Carbon dioxide in the cytosol. threonine-phosphate decarboxylase (EC 4.1.1.81), encoded by ACS15_RS12495.
- S-Adenosyl-L-methionine + Uroporphyrinogen III ⇌ S-Adenosyl-L-homocysteine + proton + Precorrin 1 in the cytosol. S adenosyl L methionine uroporphyrinogen III C methyltransferase, encoded by ACS15_RS12635.
- S-Adenosyl-L-methionine + Precorrin 1 ⇌ S-Adenosyl-L-homocysteine + dihydrosirohydrochlorin in the cytosol. S adenosyl L methionine precorrin 1 C methyltransferase, encoded by ACS15_RS12635.
- dihydrosirohydrochlorin + Nicotinamide adenine dinucleotide → proton + Nicotinamide adenine dinucleotide - reduced + sirohydrochlorin in the cytosol. sirohydrochlorin dehydrogenase (NAD) (EC 1.3.1.76, 2.1.1.107), no gene assigned.
- Fe2+ + sirohydrochlorin → 3 proton + Siroheme in the cytosol. sirohydrochlorin ferrochelatase (EC 2.1.1.107, 1.3.1.76, 4.99.1.4), no gene assigned.

Genes: ACS15_RS11660, ACS15_RS12490, ACS15_RS12480, ACS15_RS12510, ACS15_RS12520, ACS15_RS17030, ACS15_RS07160, ACS15_RS12635, ACS15_RS12505, ACS15_RS12495